AGORA2 Lactobacillus gastricus PS3: Inositol phosphate metabolism
Organism: Lactobacillus gastricus PS3
3 reactions and 1 gene.
Reactions are grouped by the subsystem they have in other AGORA2 strains.

- Water + 1D-myo-inositol 1-phosphate(2-) -> myo-inositol + hydrogenphosphate in the cytoplasm. Myo-Inositol 1-Phosphatase (EC 3.1.3.25), encoded by g.24613.CDS.1879.
- Water + 1D-myo-inositol 3-phosphate(2-) -> myo-inositol + hydrogenphosphate in the cytoplasm. Myo-Inositol 3-Phosphatase (EC 3.1.3.25), encoded by g.24613.CDS.1879.
- Water + 1D-myo-inositol 4-phosphate(2-) -> myo-inositol + hydrogenphosphate in the cytoplasm. Myo-Inositol 4-Phosphatase (EC 3.1.3.25), encoded by g.24613.CDS.1879.